Gluconeogenesis in Hoylesella loescheii DSM 19665 = JCM 12249 = ATCC 15930

Class: Carbohydrate biosynthesis. Proteins placed by automatic annotation (unreviewed entries).

Member: fructose-bisphosphatase (EC 3.1.3.11). Genes: fbp (HMPREF1991_00211, A0A069QNN1)
  beta-D-fructose 1,6-bisphosphate + H2O = beta-D-fructose 6-phosphate + phosphate [RHEA:11064]
Member: glucose-6-phosphate isomerase (EC 5.3.1.9). Genes: pgi (HMPREF1991_00903, A0A069QJC1)
  alpha-D-glucose 6-phosphate = beta-D-fructose 6-phosphate [RHEA:11816]
Member: triose-phosphate isomerase (EC 5.3.1.1). Genes: tpiA (HMPREF1991_01876, A0A069QH51)
  D-glyceraldehyde 3-phosphate = dihydroxyacetone phosphate [RHEA:18585]
Member: phosphoenolpyruvate carboxykinase (ATP) (EC 4.1.1.49). Genes: pckA (HMPREF1991_02503, A0A069QH79)
  oxaloacetate + ATP = phosphoenolpyruvate + ADP + CO2 [RHEA:18617]
